Organism: Micrococcus cohnii. Proteins placed by automatic annotation (unreviewed entries).

Sub-pathway: 5-phospho-alpha-D-ribose 1-diphosphate from D-ribose 5-phosphate (route I)
Step 1 of 1: ribose-phosphate diphosphokinase (EC 2.7.6.1). Genes: prs (HDA30_000144, A0A7W7GM38)
  D-ribose 5-phosphate + ATP = 5-phospho-alpha-D-ribose 1-diphosphate + AMP + H(+) [RHEA:15609]

Pathway: 5-phospho-alpha-D-ribose 1-diphosphate biosynthesis (metabolic intermediate biosynthesis) in Micrococcus cohnii.
